Pathway: Neuroactive ligand signaling - Cygnus atratus (black swan)
KEGG pathway cata04082
Organism: Cygnus atratus (black swan) (Eukaryotes > Animals > Birds > Anseriformes)
Derived from the reference map by orthology, which does not show that the pathway is active here.
Class: Environmental Information Processing > Signaling molecules and interaction

Interactions and regulation (reference wiring, genes placed by orthology):
Key: -> activation, -| inhibition, => induced expression, =| repressed expression, --- binding, -+- dissociation, ..> indirect effect, -/- lost interaction, ... state change.
L-Glutamate is linked to GRM1/GRM5, GRM2 group (GRM2, GRM3, GRM4, GRM7, GRM8), GRIN3A group (GRIN3A, GRIN3B, GRIN1, GRIN2A, GRIN2B, GRIN2C), GRIA1 group (GRIA1, GRIA2, GRIA3, GRIA4), GRIK1 group (GRIK1, GRIK2, GRIK3, GRIK4) and SLC1A1 group (SLC1A1, SLC1A2, SLC1A3, SLC1A7, 118258949 [SLC1A6], 118259018 [SLC1A7]) (relation type not given)
GRM1/GRM5 -> 118253776 [GNAQ]; GNAS
118253776 [GNAQ] -> PLCB2/PLCB1/PLCB4
PLCB2/PLCB1/PLCB4 is linked to PRKCA/PRKCB via Diacylglycerol
GNAS -> ADCY1 group (ADCY1, ADCY2, ADCY3, ADCY5, ADCY6, ADCY7, ADCY8, ADCY9)
ADCY1 group is linked to PRKACB via 3',5'-Cyclic AMP
GRM2 group -> GNB5 group (GNB5, GNAI2, GNAI1, GNAI3, GNAO1, GNB1, GNB3, GNG4, GNG5, GNG7, GNG10, GNGT2, GNG13, GNG2, GNG12, GNB4, 118247404 [GNG11])
GNB5 group -| ADCY2 group (ADCY1, ADCY2, ADCY3, ADCY5, ADCY6, ADCY7, ADCY8, ADCY9, GABRR3, GABRR2, GABRR1)
Calcium cation/Sodium cation is linked to GRIN3A group (relation type not given)
Sodium cation is linked to GRIA1 group (relation type not given)
L-Adrenaline/L-Noradrenaline is linked to ADRA1D/ADRA1B/ADRA1A, ADRB1/118254431 [ADRB2], ADRA2A group (ADRA2A, ADRA2B, ADRA2C, 118254509 [ADRA2C]) and SLC6A2 (relation type not given)
ADRA1D/ADRA1B/ADRA1A -> GNA11/118253776 [GNAQ]
GNA11/118253776 [GNAQ] -> PLCB2/PLCB1/PLCB4
ADRA2A group -> GNB5 group
GNB5 group -| ADCY1 group
ADRB1/118254431 [ADRB2] -> GNAS
L-Adrenaline/L-Noradrenaline is linked to SLC18A2/SLC18A1 (relation type not given)
Sodium cation/Calcium cation is linked to GRIK1 group (relation type not given)
L-Glutamate is linked to SLC17A6/SLC17A8 (relation type not given)
Histamine is linked to HRH1, HRH2/118248325 [HRH2] and HRH3 group (HRH3, 118246330 [HRH3], 118256770 [HRH3], 118256771 [HRH3]) (relation type not given)
HRH3 group -> GNB5 group
HRH2/118248325 [HRH2] -> GNAS
HRH1 -> GNA11/118253776 [GNAQ]
Histamine is linked to SLC18A2/SLC18A1 (relation type not given)
4-Aminobutanoate is linked to GABBR2/GABBR1, GABRR3 group (GABRR3, GABRR2, GABRR1, GABRA3, GABRA4, GABRA2, GABRA5, GABRA1, GABRA6, GABRB1, GABRB3, GABRB2, GABRD, GABRE, GABRG1, GABRG3, GABRG2, GABRP, GABRQ, 118244229 [GABRP]) and SLC6A1 group (SLC6A1, SLC6A11, 118250074 [SLC6A1], 118250098 [SLC6A12], 118250103 [SLC6A13]) (relation type not given)
GABBR2/GABBR1 -> GNB5 group
Glycine is linked to GLRA1/GLRB/GLRA3 and SLC6A9/SLC6A5 (relation type not given)
Cl- is linked to GLRA1/GLRB/GLRA3 (relation type not given)
4-Aminobutanoate is linked to SLC32A1/118243950 [SLC32A] (relation type not given)
ATP/ADP/UTP is linked to P2RY1 group (P2RY1, P2RY2, P2RY4, P2RY6, P2RY11, 126913752 [P2RY1]) (relation type not given)
P2RY1 group -> GNA11/118253776 [GNAQ]
ATP is linked to P2RY11 (relation type not given)
P2RY11 -> GNAS
Acetylcholine is linked to CHRM3/CHRM5, CHRM2/CHRM4 and CHRNA3 group (CHRNA3, CHRNA4, CHRNA7, CHRNB2, CHRNB4, CHRNA6, 118256868 [CHRNA7]) (relation type not given)
CHRM2/CHRM4 -> GNB5 group
CHRM3/CHRM5 -> GNA11/118253776 [GNAQ]
Glycine is linked to SLC32A1/118243950 [SLC32A] (relation type not given)
ADP/UDP-glucose is linked to P2RY13/P2RY12/P2RY14 (relation type not given)
P2RY13/P2RY12/P2RY14 -> GNB5 group
ATP is linked to P2RX2 group (P2RX2, P2RX1, P2RX3, P2RX4, P2RX5, P2RX6) (relation type not given)
ATP is linked to ADORA1/118255267 [ADORA3]/118255268 [ADORA3] (relation type not given)
ADORA1/118255267 [ADORA3]/118255268 [ADORA3] -> GNAS
Adenosine is linked to ADORA2A/ADORA2B (relation type not given)
ADORA2A/ADORA2B -> GNB5 group
Sodium cation/Calcium cation is linked to P2RX2 group (relation type not given)
Sodium cation/Calcium cation is linked to CHRNA3 group (relation type not given)
CHAT is linked to SLC18A3 via Acetylcholine
POMC -> MC3R/MC4R
MC3R/MC4R -> GNAS
ATP is linked to SLC17A9 (relation type not given)
Dopamine is linked to DRD1, DRD5/118247023 [DRD5]/118256082 [DRD5] and DRD2/DRD3/DRD4 (relation type not given)
DRD1 -> 118253776 [GNAQ]
DRD2/DRD3/DRD4 -> GNB5 group
GNB5 group -| ADCY5
DRD5/118247023 [DRD5]/118256082 [DRD5] -> GNAL/GNAS
GNAL/GNAS -> ADCY5
ADCY5 is linked to PRKACB via 3',5'-Cyclic AMP
Dopamine is linked to SLC18A2/SLC18A1 (relation type not given)
AGRP -| MC3R/MC4R
POMC -> OGFRL1 group (OGFRL1, OGFR, OPRD1, OPRK1, OPRL1, OPRM1)
OGFRL1 group -> GNB5 group
PDYN -> OGFRL1 group
PENK -> OGFRL1 group
PNOC -> OGFRL1 group
TAC1 -> TACR1
TACR1 -> GNA11/118253776 [GNAQ]
Serotonin is linked to HTR2C/HTR2B/HTR2A, HTR4 group (HTR4, HTR6, HTR7, 118248433 [HTR7]), HTR1F group (HTR1F, HTR1B, HTR1A, HTR1E, HTR1D, HTR5A, 118252566 [HTR5]) and SLC6A4/118257576 [SLC6A4] (relation type not given)
HTR1F group -> GNB5 group
HTR4 group -> GNAS
HTR2C/HTR2B/HTR2A -> GNA11/118253776 [GNAQ]
TAC1 -> TACR2
TACR2 -> GNA11/118253776 [GNAQ]
TACR3 -> GNA11/118253776 [GNAQ]
Serotonin is linked to SLC18A2/SLC18A1 (relation type not given)

Genes:
CHAT (118245204): choline O-acetyltransferase [K00623; EC 2.3.1.6]
PRKCA (118253863): protein kinase C alpha type isoform X1 [K02677; EC 2.7.11.13]
CHRM2 (118259206): muscarinic acetylcholine receptor M2 [K04130]
CHRM3 (118254916): muscarinic acetylcholine receptor M3 [K04131]
CHRM4 (118244472): muscarinic acetylcholine receptor M4 [K04132]
CHRM5 (118244610): muscarinic acetylcholine receptor M5 [K04133]
ADRA1A (118256108): alpha-1A adrenergic receptor [K04135]
ADRA1B (118256751): alpha-1B adrenergic receptor [K04136]
ADRA1D (118248341): alpha-1D adrenergic receptor isoform X1 [K04137]
ADRA2A (118248663): alpha-2A adrenergic receptor [K04138]
ADRA2B (118260951): alpha-2B adrenergic receptor [K04139]
ADRA2C (118248430): alpha-2C adrenergic receptor [K04140]
118254509: alpha-2C adrenergic receptor-like [K04140]
ADRB1 (118248661): beta-1 adrenergic receptor [K04141]
118254431: beta-2 adrenergic receptor isoform X1 [K04142]
DRD1 (118254472): D(1A) dopamine receptor [K04144]
DRD2 (118252479): D(2) dopamine receptor isoform X1 [K04145]
DRD3 (118245002): LOW QUALITY PROTEIN: D(3) dopamine receptor [K04146]
DRD4 (118244697): D(4) dopamine receptor [K04147]
HRH1 (118253710): histamine H1 receptor [K04149]
118248325: octopamine receptor-like [K04150]
HRH2 (118254419): histamine H2 receptor isoform X1 [K04150]
118246330: histamine H3 receptor-like [K04151]
HRH3 (118248756): histamine H3 receptor isoform X1 [K04151]
118256770: histamine H3 receptor-like [K04151]
118256771: LOW QUALITY PROTEIN: histamine H3 receptor-like [K04151]
HTR1F (118244991): 5-hydroxytryptamine receptor 1F [K04153]
HTR1B (118246246): 5-hydroxytryptamine receptor 1B [K04153]
HTR1A (118251457): 5-hydroxytryptamine receptor 1A [K04153]
HTR1E (118254350): 5-hydroxytryptamine receptor 1E [K04153]
HTR1D (118257296): 5-hydroxytryptamine receptor 1D [K04153]
HTR2C (118245628): 5-hydroxytryptamine receptor 2C isoform X1 [K04157]
HTR2B (118247106): 5-hydroxytryptamine receptor 2B [K04157]
HTR2A (118251316): 5-hydroxytryptamine receptor 2A [K04157]
HTR4 (118256734): 5-hydroxytryptamine receptor 4 isoform X1 [K04160]
HTR5A (118251844): 5-hydroxytryptamine receptor 5A [K04161]
118252566: 5-hydroxytryptamine receptor 5A-like isoform X1 [K04161]
HTR6 (118253372): 5-hydroxytryptamine receptor 6 [K04162]
HTR7 (118244567): 5-hydroxytryptamine receptor 7 [K04163]
118248433: 5-hydroxytryptamine receptor 7-like [K04163]
MC3R (118248905): LOW QUALITY PROTEIN: melanocortin receptor 3 [K04201]
MC4R (118258437): melanocortin receptor 4 [K04202]
OPRD1 (118255844): delta-type opioid receptor isoform X1 [K04213]
OPRK1 (118251257): kappa-type opioid receptor [K04214]
OPRM1 (118244099): mu-type opioid receptor isoform X1 [K04215]
OPRL1 (118248847): nociceptin receptor isoform X1 [K04216]
TACR1 (118259345): substance-P receptor [K04222]
TACR2 (118246687): substance-K receptor [K04223]
TACR3 (118243971): neuromedin-K receptor isoform X1 [K04224]
ADORA1 (118255367): adenosine receptor A1 [K04265]
ADORA2A (118252858): adenosine receptor A2a [K04266]
ADORA2B (118255064): adenosine receptor A2b [K04267]
118255267: adenosine receptor A3-like [K04268]
118255268: adenosine receptor A3-like [K04268]
P2RY2 (118260253): P2Y purinoceptor 2 [K04269]
P2RY1 (118258037): P2Y purinoceptor 1 [K04270]
126913752: P2Y purinoceptor 1-like [K04270]
P2RY4 (118245360): P2Y purinoceptor 4 [K04271]
P2RY6 (118260260): P2Y purinoceptor 6 [K04272]
P2RY12 (118258045): P2Y purinoceptor 12 [K04298]
P2RY14 (118258046): P2Y purinoceptor 14 [K04299]
PRKACB (118243752): cAMP-dependent protein kinase catalytic subunit beta isoform X2 [K04345; EC 2.7.11.11]
GNG12 (118256969): guanine nucleotide-binding protein G(I)/G(S)/G(O) subunit gamma-12 [K04347]
GNAO1 (118246510): guanine nucleotide-binding protein G(o) subunit alpha [K04534]
GNB1 (118253283): guanine nucleotide-binding protein G(I)\/G(S)\/G(T) subunit beta-1 [K04536]
GNB4 (118253184): guanine nucleotide-binding protein subunit beta-4 isoform X1 [K04538]
GNB5 (118251720): guanine nucleotide-binding protein subunit beta-5 [K04539]
GNG4 (118254269): guanine nucleotide-binding protein G(I)/G(S)/G(O) subunit gamma-4 [K04541]
GNG5 (118243313): guanine nucleotide-binding protein G(I)\/G(S)\/G(O) subunit gamma-5 [K04542]
GNG7 (118260846): guanine nucleotide-binding protein G(I)\/G(S)\/G(O) subunit gamma-7 [K04543]
GNG10 (118257023): guanine nucleotide-binding protein G(I)/G(S)/G(O) subunit gamma-10 [K04545]
118247404: guanine nucleotide-binding protein G(I)/G(S)/G(O) subunit gamma-11 [K04546]
GNG13 (118256445): guanine nucleotide-binding protein G(I)/G(S)/G(O) subunit gamma-13 [K04547]
GNGT2 (118260921): guanine nucleotide-binding protein G(I)/G(S)/G(O) subunit gamma-T2 [K04549]
GRM1 (118243935): metabotropic glutamate receptor 1 isoform X1 [K04603]
GRM5 (118245920): metabotropic glutamate receptor 5 isoform X1 [K04604]
GRM2 (118261151): metabotropic glutamate receptor 2 [K04605]
GRM3 (118249436): metabotropic glutamate receptor 3 [K04606]
GRM4 (118259516): metabotropic glutamate receptor 4 [K04607]
GRM7 (118248166): metabotropic glutamate receptor 7 isoform X1 [K04609]
GRM8 (118254232): metabotropic glutamate receptor 8 isoform X1 [K04610]
GABBR2 (118250044): LOW QUALITY PROTEIN: gamma-aminobutyric acid type B receptor subunit 2 [K04615]
GABBR1 (118261235): LOW QUALITY PROTEIN: gamma-aminobutyric acid type B receptor subunit 1 [K04615]
GNAI2 (118248041): guanine nucleotide-binding protein G(i) subunit alpha-2 [K04630]
GNAI1 (118249458): guanine nucleotide-binding protein G(i) subunit alpha-1 [K04630]
GNAI3 (118259517): guanine nucleotide-binding protein G(i) subunit alpha-3 [K04630]
GNAS (118248773): guanine nucleotide-binding protein G(s) subunit alpha isoform X1 [K04632]
GNAL (118257417): guanine nucleotide-binding protein G(olf) subunit alpha [K04633]
118253776: guanine nucleotide-binding protein G(q) subunit alpha [K04634]
GNA11 (118260042): guanine nucleotide-binding protein subunit alpha-11 [K04635]
CHRNA3 (118251696): neuronal acetylcholine receptor subunit alpha-3 [K04805]
CHRNA4 (118249004): neuronal acetylcholine receptor subunit alpha-4 [K04806]
CHRNA6 (118256871): neuronal acetylcholine receptor subunit alpha-6 [K04808]
CHRNA7 (118251641): CHRNA7-FAM7A fusion protein [K04809]
118256868: neuronal acetylcholine receptor subunit alpha-7-like [K04809]
CHRNB2 (118258450): neuronal acetylcholine receptor subunit beta-2 [K04813]
CHRNB4 (118251640): neuronal acetylcholine receptor subunit beta-4 [K04815]
118250074: sodium- and chloride-dependent GABA transporter 1-like [K05034]
SLC6A1 (118253688): sodium- and chloride-dependent GABA transporter 1 isoform X1 [K05034]
SLC6A2 (118246389): sodium-dependent noradrenaline transporter [K05035]
SLC6A4 (118255082): sodium-dependent serotonin transporter isoform X1 [K05037]
118257576: sodium-dependent serotonin transporter-like [K05037]
SLC6A9 (118243709): sodium- and chloride-dependent glycine transporter 1 isoform X1 [K05038]
SLC6A5 (118249926): sodium- and chloride-dependent glycine transporter 2 [K05038]
SLC6A11 (118253690): LOW QUALITY PROTEIN: sodium- and chloride-dependent GABA transporter 3 [K05044]
118250098: sodium- and chloride-dependent betaine transporter [K05045]
118250103: sodium- and chloride-dependent GABA transporter 2 isoform X1 [K05046]
GABRA3 (118245353): gamma-aminobutyric acid receptor subunit alpha-3 [K05175]
GABRA4 (118251384): gamma-aminobutyric acid receptor subunit alpha-4 [K05175]
GABRA2 (118251416): gamma-aminobutyric acid receptor subunit alpha-2 [K05175]
GABRA5 (118253591): gamma-aminobutyric acid receptor subunit alpha-5 isoform X1 [K05175]
GABRA1 (118256743): gamma-aminobutyric acid receptor subunit alpha-1 isoform X1 [K05175]
GABRA6 (118256744): gamma-aminobutyric acid receptor subunit alpha-6 [K05175]
GABRB1 (118249746): gamma-aminobutyric acid receptor subunit beta-1 [K05181]
GABRB3 (118253593): gamma-aminobutyric acid receptor subunit beta-3 isoform X1 [K05181]
GABRB2 (118256753): gamma-aminobutyric acid receptor subunit beta-2 isoform X2 [K05181]
GABRD (118253375): gamma-aminobutyric acid receptor subunit delta isoform X1 [K05184]
GABRE (118245444): gamma-aminobutyric acid receptor subunit epsilon [K05185]
GABRG1 (118252149): gamma-aminobutyric acid receptor subunit gamma-1 [K05186]
GABRG3 (118253615): gamma-aminobutyric acid receptor subunit gamma-3 [K05186]
GABRG2 (118256741): gamma-aminobutyric acid receptor subunit gamma-2 isoform X1 [K05186]
118244229: gamma-aminobutyric acid receptor subunit pi-like [K05189]
GABRP (118256153): gamma-aminobutyric acid receptor subunit pi [K05189]
GABRR3 (118245009): gamma-aminobutyric acid receptor subunit rho-3 [K05190]
GABRR2 (118254313): gamma-aminobutyric acid receptor subunit rho-2 [K05190]
GABRR1 (118254324): gamma-aminobutyric acid receptor subunit rho-1 isoform X2 [K05190]
GABRQ (118245457): gamma-aminobutyric acid receptor subunit theta isoform X1 [K05192]
GLRA1 (118254493): glycine receptor subunit alpha-1 [K05193]
GLRA3 (118253496): glycine receptor subunit alpha-3 [K05195]
GLRB (118249748): glycine receptor subunit beta [K05196]
GRIA1 (118254532): glutamate receptor 1 isoform X1 [K05197]
GRIA2 (118248707): glutamate receptor 2 isoform X1 [K05198]
GRIA3 (118245552): glutamate receptor 3 isoform X1 [K05199]
GRIA4 (118245879): glutamate receptor 4 isoform X1 [K05200]
GRIK1 (118247807): glutamate receptor ionotropic, kainate 1 [K05201]
GRIK2 (118255532): glutamate receptor ionotropic, kainate 2 isoform X1 [K05202]
GRIK3 (118255746): glutamate receptor ionotropic, kainate 3 [K05203]
GRIK4 (118252426): glutamate receptor ionotropic, kainate 4 [K05204]
GRIN1 (118257057): glutamate receptor ionotropic, NMDA 1 isoform X1 [K05208]
GRIN2A (118249124): LOW QUALITY PROTEIN: glutamate receptor ionotropic, NMDA 2A [K05209]
GRIN2B (118246742): glutamate receptor ionotropic, NMDA 2B [K05210]
GRIN2C (118253899): glutamate receptor ionotropic, NMDA 2C [K05211]
GRIN3A (118257000): LOW QUALITY PROTEIN: glutamate receptor ionotropic, NMDA 3A [K05213]
GRIN3B (118260054): glutamate receptor ionotropic, NMDA 3B [K05214]
P2RX1 (118254077): P2X purinoceptor 1 [K05215]
P2RX2 (118259612): P2X purinoceptor 2 [K05216]
P2RX3 (118249722): P2X purinoceptor 3 [K05217]
P2RX4 (118257240): P2X purinoceptor 4 isoform X1 [K05218]
P2RX5 (118255130): P2X purinoceptor 5 isoform X1 [K05219]
P2RX6 (118259609): P2X purinoceptor 6 [K05221]
POMC (118256555): pro-opiomelanocortin [K05228]
AGRP (118246590): agouti-related protein [K05231]
TAC1 (118247391): protachykinin-1 [K05239]
SLC1A1 (118257648): LOW QUALITY PROTEIN: excitatory amino acid transporter 3 [K05612]
SLC1A2 (118250824): excitatory amino acid transporter 2 isoform X1 [K05613]
SLC1A3 (118256629): excitatory amino acid transporter 1 [K05614]
118258949: excitatory amino acid transporter 1-like isoform X1 [K05617]
SLC1A7 (118243714): LOW QUALITY PROTEIN: excitatory amino acid transporter 5 [K05618]
118259018: excitatory amino acid transporter 5-like [K05618]
118247023: D(1)-like dopamine receptor [K05840]
DRD5 (118248418): D(1B) dopamine receptor [K05840]
118256082: D(1) dopamine receptor-like [K05840]
PLCB2 (118244676): 1-phosphatidylinositol 4,5-bisphosphate phosphodiesterase beta-2 [K05858; EC 3.1.4.11]
PLCB1 (118251119): 1-phosphatidylinositol 4,5-bisphosphate phosphodiesterase beta-1 isoform X1 [K05858; EC 3.1.4.11]
PLCB4 (118251121): 1-phosphatidylinositol 4,5-bisphosphate phosphodiesterase beta-4 isoform X2 [K05858; EC 3.1.4.11]
GNB3 (118247633): guanine nucleotide-binding protein G(I)\/G(S)\/G(T) subunit beta-3 [K07825]
GNG2 (118250237): guanine nucleotide-binding protein G(I)\/G(S)\/G(O) subunit gamma-2 [K07826]
ADCY1 (118249703): adenylate cyclase type 1 [K08041; EC 4.6.1.1]
ADCY2 (118251040): adenylate cyclase type 2 isoform X1 [K08042; EC 4.6.1.1]
ADCY3 (118256582): adenylate cyclase type 3 isoform X1 [K08043; EC 4.6.1.1]
ADCY5 (118243131): adenylate cyclase type 5 [K08045; EC 4.6.1.1]
ADCY6 (118261359): LOW QUALITY PROTEIN: adenylate cyclase type 6 [K08046; EC 4.6.1.1]
ADCY7 (118246350): adenylate cyclase type 7 isoform X1 [K08047; EC 4.6.1.1]
ADCY8 (118252699): adenylate cyclase type 8 [K08048; EC 4.6.1.1]
ADCY9 (118249301): adenylate cyclase type 9 isoform X1 [K08049; EC 4.6.1.1]
SLC18A2 (118248671): synaptic vesicular amine transporter [K08155]
SLC18A1 (118256022): chromaffin granule amine transporter [K08155]
P2RY11 (118261057): P2Y purinoceptor 11 [K08387]
P2RY13 (118258044): P2Y purinoceptor 13 [K08388]
SLC17A6 (118249928): vesicular glutamate transporter 2 [K12302]
SLC17A8 (118250478): vesicular glutamate transporter 3 isoform X1 [K12302]
SLC17A9 (118248771): solute carrier family 17 member 9 [K12303]
118246041: high affinity choline transporter 1-like [K14387]
SLC5A7 (118253606): high affinity choline transporter 1 isoform X1 [K14387]
SLC18A3 (118246730): vesicular acetylcholine transporter [K14636]
118243950: vesicular inhibitory amino acid transporter-like [K15015]
SLC32A1 (118248918): vesicular inhibitory amino acid transporter [K15015]
PDYN (118258369): proenkephalin-B [K15840]
PENK (118251299): proenkephalin-A [K18832]
PRKCB (118256461): protein kinase C beta type isoform X1 [K19662; EC 2.7.11.13]
PNOC (118256608): prepronociceptin [K25696]
OGFRL1 (118246181): opioid growth factor receptor [K27951]
OGFR (118248766): opioid growth factor receptor [K27951]
